L-leucine degradation in Theobroma umbraticum

Class: Amino-acid degradation. Proteins placed by automatic annotation (unreviewed entries).

Sub-pathway: (S)-3-hydroxy-3-methylglutaryl-CoA from 3-isovaleryl-CoA
Step 2 of 3: methylcrotonoyl-CoA carboxylase (EC 6.4.1.4). Genes: LOC110426090 (A0A6J1BEU2)
  3-methylbut-2-enoyl-CoA + hydrogencarbonate + ATP = 3-methyl-(2E)-glutaconyl-CoA + ADP + phosphate + H(+) [RHEA:13589]
